Organism: Glycine max
Source: MapMan bin assignment (MapMan store resource 533)

Genes assigned to this bin (10):
LOC100793736, LOC100805240, glyma.09g104800, LOC100805776, LOC100788680, LOC100798338, LOC100787403, LOC100789566, LOC100788994, LOC100793197

MapMan bin: Cell wall organisation > cutin and suberin > cuticular lipid formation > acyl-reduction pathway > fatty acyl CoA reductase
Identifier: 21.9.1.6.1
Parent bin: Cell wall organisation > cutin and suberin > cuticular lipid formation > acyl-reduction pathway
